Pathway: Osteoclast differentiation - Loxodonta africana (African savanna elephant)
KEGG pathway lav04380
Organism: Loxodonta africana (African savanna elephant) (Eukaryotes > Animals > Mammals > Proboscidea)
Genes are placed on KEGG's reference pathway by orthology. The organism may not use every step.
Class: Organismal Systems > Development and regeneration

The osteoclasts, multinucleared cells originating from the hematopoietic monocyte-macrophage lineage, are responsible for bone resorption. Osteoclastogenesis is mainly regulated by signaling pathways activated by RANK and immune receptors, whose ligands are expressed on the surface of osteoblasts. Signaling from RANK changes gene expression patterns through transcription factors like NFATc1 and characterizes the active osteoclast.

Interactions and regulation (reference wiring, genes placed by orthology):
  Key: -> activation, -| inhibition, => induced expression, =| repressed expression, --- binding, -+- dissociation, ..> indirect effect, -/- lost interaction, ... state change.
  CSF1 -> CSF1R
  CSF1R -> GRB2; PIK3R1 group (PIK3R1, PIK3R2, PIK3R3, PIK3CA, PIK3CB, PIK3CD) (indirect effect)
  GRB2 -> MAPK3/MAPK1 (indirect effect)
  PIK3R1 group -> AKT2/AKT3/AKT1 (indirect effect)
  IFNG -> IFNGR1/IFNGR2
  IFNGR1/IFNGR2 -> STAT1 (indirect effect)
  STAT1 -| TRAF6/TRAF2 (indirect effect)
  TRAF6/TRAF2 -> the complex of MAP3K7 + TAB1/TAB2
  TRAF6/TRAF2 --- LCK/FYN; GAB2
  TRAF6/TRAF2 -> RAC1; MAP3K14 (indirect effect)
  LCK/FYN -> PIK3R1 group (indirect effect)
  MAP3K14 -> CHUK (phosphorylation)
  CHUK -> RELB/NFKB2 (phosphorylation)
  RELB/NFKB2 => NFATC1; IFNB1
  GAB2 --- PLCG2
  RAC1 -> NCF2 group (NCF2, NCF1, NCF4, 100666572 [CYBA])
  IL1A/IL1B -> IL1R1
  IL1R1 -> TRAF6/TRAF2 (indirect effect)
  CYLD -| TRAF6/TRAF2
  CYLD --- SQSTM1
  SQSTM1 --- TRAF6/TRAF2
  TNF -> TNFRSF1A
  TNFRSF1A -> TRAF6/TRAF2
  TGFB1/TGFB2 -> TGFBR1/TGFBR2
  TNFRSF11B -| TNFSF11
  TNFSF11 -> TNFRSF11A
  TNFRSF11A -> TRAF6/TRAF2
  TNFRSF11A -> BTK/TEC (indirect effect)
  TNFRSF11A -> FCGR1A group (FCGR1A, FCGR2A, FCGR2B, 104846346 [FCGR3]); TYROBP (phosphorylation, indirect effect)
  BTK/TEC -> PLCG2 (phosphorylation)
  BTK/TEC --- BLNK/LCP2
  BLNK/LCP2 --- PLCG2
  FHL2 -| TRAF6/TRAF2
  MAP3K7 -> MAP2K1; MAP2K6; MAP2K7 (phosphorylation, indirect effect)
  MAP3K7 -> IKBKB (phosphorylation)
  IKBKB phosphorylates NFKBIA
  NFKBIA -+- NFKB1/RELA
  NFKB1/RELA => NFATC1; IFNB1
  MAP2K6 -> MAPK14/MAPK13/MAPK12 (phosphorylation)
  MAPK14/MAPK13/MAPK12 -> FOS group (FOS, FOSL1, FOSL2, FOSB, JUN, JUNB) (phosphorylation)
  FOS group => NFATC1; IFNB1; CTSK; ACP5; CALCR; ITGB3
  MAP2K7 -> MAPK9/MAPK8/MAPK10 (phosphorylation)
  MAPK9/MAPK8/MAPK10 -> FOS group (phosphorylation)
  the complex of OSCAR group (OSCAR, 100664157 [LILR], 100662732 [LILR], 100663301 [LILR]) + FCGR1A group --- SYK
  SYK -> BLNK/LCP2 (phosphorylation)
  the complex of TREM2 group (TREM2, 100676425 [SIRPA_B1_G], 100674055 [SIRPA_B1_G], 100673190 [SIRPA_B1_G], 100673481 [SIRPA_B1_G], 100675194 [SIRPA_B1_G], 100672622 [SIRPA_B1_G], 100673775 [SIRPA_B1_G]) + TYROBP --- SYK
  Hydrogen peroxide -> MAPK14/MAPK13/MAPK12; MAPK9/MAPK8/MAPK10 (indirect effect)
  PPP3CA group (PPP3CA, PPP3CC, PPP3CB, PPP3R1, PPP3R2) -> NFATC1 (dephosphorylation)
  NFATC1 => CTSK; ACP5; CALCR; ITGB3
  IFNB1 -> IFNAR1/IFNAR2
  IFNAR1/IFNAR2 --- JAK1/TYK2
  JAK1/TYK2 -> STAT1/STAT2 (phosphorylation)
  STAT1/STAT2 --- IRF9
  IRF9 -| FOS (indirect effect)
  SOCS1/SOCS3 --- JAK1/TYK2
  CAMK4 -> CREB1 (phosphorylation)
  CREB1 => CTSK; ACP5; CALCR; ITGB3; FOS
  PPARG => FOS

Genes:
  CSF1 (100670704): macrophage colony-stimulating factor 1 isoform X3 [K05453]
  CSF1R (100670956): macrophage colony-stimulating factor 1 receptor isoform X1 [K05090; EC 2.7.10.1]
  GRB2 (100655474): growth factor receptor-bound protein 2 [K04364]
  MAPK3 (100658240): mitogen-activated protein kinase 3 [K04371; EC 2.7.11.24]
  MAPK1 (100665157): mitogen-activated protein kinase 1 [K04371; EC 2.7.11.24]
  PIK3CA (100657948): phosphatidylinositol 4,5-bisphosphate 3-kinase catalytic subunit alpha isoform [K00922; EC 2.7.1.153]
  PIK3CB (100658340): phosphatidylinositol 4,5-bisphosphate 3-kinase catalytic subunit beta isoform isoform X1 [K00922; EC 2.7.1.153]
  PIK3CD (100666266): phosphatidylinositol 4,5-bisphosphate 3-kinase catalytic subunit delta isoform [K00922; EC 2.7.1.153]
  PIK3R1 (100653731): phosphatidylinositol 3-kinase regulatory subunit alpha isoform X1 [K02649]
  PIK3R2 (100665045): phosphatidylinositol 3-kinase regulatory subunit beta [K02649]
  PIK3R3 (100675496): phosphatidylinositol 3-kinase regulatory subunit gamma [K02649]
  AKT2 (100663184): RAC-beta serine/threonine-protein kinase isoform X1 [K04456; EC 2.7.11.1]
  AKT3 (100657536): RAC-gamma serine/threonine-protein kinase isoform X2 [K04456; EC 2.7.11.1]
  AKT1 (100660187): RAC-alpha serine/threonine-protein kinase [K04456; EC 2.7.11.1]
  IFNG (100663285): interferon gamma [K04687]
  IFNGR1 (100665172): interferon gamma receptor 1 [K05132]
  IFNGR2 (100667304): interferon gamma receptor 2 isoform X1 [K05133]
  STAT1 (100668424): signal transducer and activator of transcription 1-alpha/beta [K11220]
  IL1A (100675032): interleukin-1 alpha [K04383]
  IL1B (100674746): interleukin-1 beta [K04519]
  IL1R1 (100657834): interleukin-1 receptor type 1 isoform X1 [K04386]
  TNF (100677125): tumor necrosis factor isoform X2 [K03156]
  TNFRSF1A (100672143): LOW QUALITY PROTEIN: tumor necrosis factor receptor superfamily member 1A [K03158]
  TGFB1 (100667634): transforming growth factor beta-1 [K13375]
  TGFB2 (100656534): transforming growth factor beta-2 isoform X2 [K13376]
  TGFBR1 (100656286): TGF-beta receptor type-1 isoform X1 [K04674; EC 2.7.11.30]
  TGFBR2 (100671392): TGF-beta receptor type-2 isoform X2 [K04388; EC 2.7.11.30]
  TNFSF11 (100663523): tumor necrosis factor ligand superfamily member 11 [K05473]
  TNFRSF11A (100661891): tumor necrosis factor receptor superfamily member 11A [K05147]
  TNFRSF11B (100655062): tumor necrosis factor receptor superfamily member 11B [K05148]
  TRAF2 (100670400): TNF receptor-associated factor 2 isoform X2 [K03173; EC 2.3.2.27]
  TRAF6 (100671471): TNF receptor-associated factor 6 [K03175; EC 2.3.2.27]
  LCK (100666557): tyrosine-protein kinase Lck isoform X2 [K05856; EC 2.7.10.2]
  FYN (100675535): tyrosine-protein kinase Fyn isoform X2 [K05703; EC 2.7.10.2]
  MAP3K14 (100661927): mitogen-activated protein kinase kinase kinase 14 [K04466; EC 2.7.11.25]
  CHUK (100664361): inhibitor of nuclear factor kappa-B kinase subunit alpha isoform X1 [K04467; EC 2.7.11.10]
  RELB (100671064): transcription factor RelB [K09253]
  NFKB2 (100657917): nuclear factor NF-kappa-B p100 subunit isoform X2 [K04469]
  MAP3K7 (100667170): mitogen-activated protein kinase kinase kinase 7 isoform X2 [K04427; EC 2.7.11.25]
  TAB1 (100660911): LOW QUALITY PROTEIN: TGF-beta-activated kinase 1 and MAP3K7-binding protein 1 [K04403]
  TAB2 (100656450): TGF-beta-activated kinase 1 and MAP3K7-binding protein 2 isoform X2 [K04404]
  IKBKG (100661492): LOW QUALITY PROTEIN: NF-kappa-B essential modulator [K07210]
  IKBKB (100657363): inhibitor of nuclear factor kappa-B kinase subunit beta isoform X3 [K07209; EC 2.7.11.10]
  NFKBIA (100675651): NF-kappa-B inhibitor alpha [K04734]
  RELA (100654730): transcription factor p65 isoform X2 [K04735]
  NFKB1 (100662194): nuclear factor NF-kappa-B p105 subunit isoform X1 [K02580]
  NFATC2 (100672662): nuclear factor of activated T-cells, cytoplasmic 2 isoform X1 [K17332]
  NFATC1 (100655623): nuclear factor of activated T-cells, cytoplasmic 1 isoform X3 [K04446]
  IFNB1 (100666438): interferon beta [K05415]
  MAP2K1 (100667623): dual specificity mitogen-activated protein kinase kinase 1 [K04368; EC 2.7.12.2]
  MAP2K6 (100662511): dual specificity mitogen-activated protein kinase kinase 6 [K04433; EC 2.7.12.2]
  MAPK14 (100673331): mitogen-activated protein kinase 14 isoform X1 [K04441; EC 2.7.11.24]
  MAPK13 (100656926): mitogen-activated protein kinase 13 [K04441; EC 2.7.11.24]
  MAPK12 (100661039): mitogen-activated protein kinase 12 isoform X1 [K04441; EC 2.7.11.24]
  MAP2K7 (100673238): dual specificity mitogen-activated protein kinase kinase 7 [K04431; EC 2.7.12.2]
  MAPK9 (100654943): mitogen-activated protein kinase 9 isoform X1 [K04440; EC 2.7.11.24]
  MAPK8 (100674229): mitogen-activated protein kinase 8 isoform X1 [K04440; EC 2.7.11.24]
  MAPK10 (100673395): mitogen-activated protein kinase 10 isoform X1 [K04440; EC 2.7.11.24]
  FOS (100674799): LOW QUALITY PROTEIN: proto-oncogene c-Fos [K04379]
  FOSB (100676016): protein fosB [K09029]
  FOSL2 (100659917): fos-related antigen 2 [K09030]
  FOSL1 (100658802): LOW QUALITY PROTEIN: fos-related antigen 1 [K04502]
  JUN (100670432): transcription factor AP-1 [K04448]
  JUNB (100654706): transcription factor jun-B [K09028]
  RAC1 (100664204): ras-related C3 botulinum toxin substrate 1 [K04392]
  100666572: cytochrome b-245 light chain [K08009]
  NCF2 (100661062): neutrophil cytosol factor 2 isoform X2 [K08010]
  NCF1 (100673308): LOW QUALITY PROTEIN: neutrophil cytosol factor 1 [K08011]
  NCF4 (100670564): LOW QUALITY PROTEIN: neutrophil cytosol factor 4 [K08012]
  BTK (100670387): tyrosine-protein kinase BTK isoform X1 [K07370; EC 2.7.10.2]
  TEC (100675216): tyrosine-protein kinase Tec isoform X3 [K07364; EC 2.7.10.2]
  OSCAR (100661040): LOW QUALITY PROTEIN: osteoclast-associated immunoglobulin-like receptor [K14377]
  100664157: leukocyte immunoglobulin-like receptor subfamily B member 3 [K06512]
  100662732: leukocyte immunoglobulin-like receptor subfamily B member 3 isoform X1 [K06512]
  100663301: leukocyte immunoglobulin-like receptor subfamily A member 3 isoform X1 [K06512]
  FCGR1A (100654974): high affinity immunoglobulin gamma Fc receptor I [K06498]
  FCGR1A (100654406): high affinity immunoglobulin gamma Fc receptor IB isoform X1 [K06498]
  FCGR2A (104846329): low affinity immunoglobulin gamma Fc region receptor II-a isoform X2 [K06472]
  FCGR2B (104846347): low affinity immunoglobulin gamma Fc region receptor II-b [K12560]
  104846346: low affinity immunoglobulin gamma Fc region receptor III-A-like [K06463]
  TREM2 (100671806): triggering receptor expressed on myeloid cells 2 [K14378]
  100676425: tyrosine-protein phosphatase non-receptor type substrate 1 isoform X2 [K06551]
  100674055: signal-regulatory protein beta-1-like isoform X1 [K06551]
  100673190: signal-regulatory protein beta-1-like [K06551]
  100673481: signal-regulatory protein beta-1-like [K06551]
  100675194: signal-regulatory protein beta-1-like [K06551]
  100672622: signal-regulatory protein beta-1-like [K06551]
  100673775: signal-regulatory protein beta-1-like [K06551]
  TYROBP (100658725): TYRO protein tyrosine kinase-binding protein isoform X2 [K07992]
  SYK (100663651): LOW QUALITY PROTEIN: tyrosine-protein kinase SYK [K05855; EC 2.7.10.2]
  BLNK (100671172): LOW QUALITY PROTEIN: B-cell linker protein [K07371]
  LCP2 (100662993): lymphocyte cytosolic protein 2 isoform X1 [K07361]
  PLCG2 (100658990): 1-phosphatidylinositol 4,5-bisphosphate phosphodiesterase gamma-2 [K05859; EC 3.1.4.11]
  ITPR1 (100665028): LOW QUALITY PROTEIN: inositol 1,4,5-trisphosphate receptor type 1 [K04958]
  ITPR2 (100667845): inositol 1,4,5-trisphosphate receptor type 2 [K04959]
  ITPR3 (100659666): LOW QUALITY PROTEIN: inositol 1,4,5-trisphosphate receptor type 3 [K04960]
  ATP2A1 (100676453): sarcoplasmic/endoplasmic reticulum calcium ATPase 1 isoform X2 [K05853; EC 7.2.2.10]
  ATP2A3 (100671775): sarcoplasmic/endoplasmic reticulum calcium ATPase 3 isoform X6 [K05853; EC 7.2.2.10]
  ATP2A2 (100670753): sarcoplasmic/endoplasmic reticulum calcium ATPase 2 [K05853; EC 7.2.2.10]
  TMEM64 (100665110): transmembrane protein 64 [K26770]
  PPP3CA (100661626): serine/threonine-protein phosphatase 2B catalytic subunit alpha isoform [K04348; EC 3.1.3.16]
  PPP3CC (100664832): serine/threonine-protein phosphatase 2B catalytic subunit gamma isoform isoform X1 [K04348; EC 3.1.3.16]
  PPP3CB (100677352): serine/threonine-protein phosphatase 2B catalytic subunit beta isoform isoform X1 [K04348; EC 3.1.3.16]
  PPP3R1 (111751572): calcineurin subunit B type 1 [K06268]
  PPP3R2 (100668807): calcineurin subunit B type 2 [K06268]
  CAMK4 (100671333): calcium/calmodulin-dependent protein kinase type IV isoform X1 [K05869; EC 2.7.11.17]
  CREB1 (100675162): cyclic AMP-responsive element-binding protein 1 isoform X1 [K05870]
  SPI1 (100673678): transcription factor PU.1 isoform X2 [K09438]
  MITF (100668533): microphthalmia-associated transcription factor isoform X1 [K09455]
  CTSK (100673950): cathepsin K [K01371; EC 3.4.22.38]
  ACP5 (100657934): tartrate-resistant acid phosphatase type 5 [K14379; EC 3.1.3.2]
  CALCR (100654576): calcitonin receptor [K04576]
  ITGB3 (100660405): integrin beta-3 isoform X1 [K06493]
  PPARG (100654408): peroxisome proliferator-activated receptor gamma isoform X1 [K08530]
  IFNAR1 (100667586): interferon alpha/beta receptor 1 [K05130]
  IFNAR2 (100672898): interferon alpha/beta receptor 2 isoform X2 [K05131]
  JAK1 (100655548): tyrosine-protein kinase JAK1 [K11217; EC 2.7.10.2]
  TYK2 (100672245): non-receptor tyrosine-protein kinase TYK2 [K11219; EC 2.7.10.2]
  STAT2 (100656374): signal transducer and activator of transcription 2 [K11221]
  IRF9 (100673235): interferon regulatory factor 9 isoform X2 [K04693]
  SOCS1 (100664110): LOW QUALITY PROTEIN: suppressor of cytokine signaling 1 [K04694]
  SOCS3 (100670741): suppressor of cytokine signaling 3 [K04696]
  GAB2 (100663169): GRB2-associated-binding protein 2 isoform X2 [K08091]
  FHL2 (100660113): four and a half LIM domains protein 2 [K14380]
  CYLD (100677482): ubiquitin carboxyl-terminal hydrolase CYLD [K08601; EC 3.4.19.12]
  SQSTM1 (100675905): sequestosome-1 [K14381]

Compounds on the reference map, across all species:
Hydrogen peroxide; Calcium cation; D-myo-Inositol 1,4,5-trisphosphate

Related pathways:
  MAPK signaling pathway; Calcium signaling pathway; NF-kappa B signaling pathway; PI3K-Akt signaling pathway; JAK-STAT signaling pathway
